Organism: Shinella HZN7, genome GCF_001652565.1 (Alphaproteobacteria); 7 of 9 orthologous groups of one pathway present.

- FolE, GTP cyclohydrolase I (COG0302; EC 3.5.4.16): shn_RS08385 (WP_064329982.1, 203 aa)
- PhoA, Alkaline phosphatase (COG1785; EC 3.1.3.1): shn_RS28265 (WP_064333865.1, 584 aa)
- FolB, Dihydroneopterin aldolase (COG1539; EC 4.1.2.25): shn_RS09820 (WP_064330235.1, 122 aa)
- FolK, 7,8-dihydro-6-hydroxymethylpterin-pyrophosphokinase (COG0801; EC 2.7.6.3): shn_RS09815 (WP_064330234.1, 172 aa)
- FolP, Dihydropteroate synthase (COG0294; EC 2.5.1.15): shn_RS09825 (WP_064330236.1, 290 aa)
- FolC, Folylpolyglutamate synthase/Dihydrofolate synthase (COG0285; EC 6.3.2.12;EC 6.3.2.17): shn_RS20095 (WP_064332000.1, 447 aa)
- FolA, Dihydrofolate reductase (COG0262; EC 1.5.1.3): shn_RS00730 (WP_064328730.1, 186 aa), shn_RS11090 (WP_064330455.1, 173 aa)
Not found in this genome: FolE2 (COG1469), NIF3 (COG0327)

Pathway or system: Folate biosynthesis.
